Solute transport > carrier-mediated transport > plastidial nitrite transporter (NITR2)
Capsicum annuum, MapMan bin assignment (PLAZA 5.0)

Identifier: 24.2.23
Parent bin: Solute transport > carrier-mediated transport

Genes assigned to this bin (1):
- CAN.G4519.1
